Clusters of the STRING functional association network
Organism: Pan troglodytes
Each line gives the genes, then the name.

ZMYM4, ZNF609, FBXO30, SHPRH, ZNF480, NHS, MIB1 -> Mixed, incl. Mib_herc2, and TRAF-like zinc-finger
HIPK1, DYRK3, HIPK3, CCDC82, NRIP2, DYRK4, DCAF7, PIN1, FAM117B, DYRK1A, RAD54L2, FAM53C, GLCCI1, HIPK2, SYAP1, ZNF121, CK820_G0052748, DYRK1B, SCRN3, CRACR2B, FAM76B, ENSPTRP00000081300, MORN2, CADPS2, ENSPTRP00000089037, PIN4, RNF169, UMAD1, CARD19 -> Mostly uncharacterized, incl. PPIC-type PPIASE domain, and Dual specificity tyrosine-phosphorylation-regulated kinase 1A/1B, catalytic domain
HIPK1, DYRK3, HIPK3, DCAF7, PIN1, FAM117B, DYRK1A, RAD54L2, FAM53C, GLCCI1, HIPK2, SYAP1, CK820_G0052748, DYRK1B, ENSPTRP00000081300, MORN2, ENSPTRP00000089037, PIN4, RNF169, UMAD1 -> Mixed, incl. PPIC-type PPIASE domain, and Dual specificity tyrosine-phosphorylation-regulated kinase 1A/1B, catalytic domain
HIPK1, DYRK3, HIPK3, PIN1, HIPK2, SYAP1, CK820_G0052748, ENSPTRP00000081300, MORN2, ENSPTRP00000089037, PIN4 -> Mixed, incl. PPIC-type PPIASE domain, and Lens induction in camera-type eye
HIPK1, HIPK3, PIN1, HIPK2, SYAP1, ENSPTRP00000081300 -> Phosphothreonine residue binding, and Lens induction in camera-type eye
DCAF7, FAM117B, DYRK1A, FAM53C, DYRK1B, RNF169 -> Mixed, incl. Dual specificity tyrosine-phosphorylation-regulated kinase 1A/1B, catalytic domain, and Family of FAM53
CCDC82, ZNF121, SCRN3, FAM76B, CADPS2 -> Mixed, incl. FAM76 protein, and Calcium-dependent secretion activator
SDHB, FH, GOT1, CS, SUCLA2, DLST, GPT2, GOT2, SUCLG1, ACO2, MMUT, DDO, OGDH, MDH2, ACO1, GPT, ACLY, SDHA, NIT2, IL4I1, IDH3G, ENSPTRP00000063012, LOC471046, ENSPTRP00000065149, OGDHL, IDH3A, ENSPTRP00000068810, ENSPTRP00000078003, SUCLG2, ENSPTRP00000080156, ENSPTRP00000081041, IDH3B, FAHD1, IDH2, ENSPTRP00000083212, IDH1, ENSPTRP00000085425, SDHC-2, LOC462538, SDHC, ENSPTRP00000087698, ENSPTRP00000087878, MDH1, ENSPTRP00000088262, SDHD, LOC101057815 -> Citric acid cycle (TCA cycle), and Oxaloacetate metabolic process
GOT1, CS, SUCLA2, DLST, GOT2, SUCLG1, ACO2, MMUT, DDO, OGDH, MDH2, ACO1, ACLY, NIT2, IL4I1, IDH3G, ENSPTRP00000063012, ENSPTRP00000065149, OGDHL, IDH3A, ENSPTRP00000078003, SUCLG2, ENSPTRP00000080156, ENSPTRP00000081041, IDH3B, IDH2, ENSPTRP00000083212, IDH1, LOC462538, MDH1, LOC101057815 -> Tricarboxylic acid cycle, and Aspartate catabolic process
DLST, ACO2, OGDH, ACO1, IDH3G, ENSPTRP00000063012, ENSPTRP00000065149, OGDHL, IDH3A, ENSPTRP00000078003, ENSPTRP00000080156, ENSPTRP00000081041, IDH3B, IDH2, ENSPTRP00000083212, IDH1, LOC462538, LOC101057815 -> Isocitrate metabolic process, and Oxoglutarate dehydrogenase complex
DLST, ACO2, OGDH, ACO1, IDH3G, OGDHL, IDH3A, ENSPTRP00000081041, IDH3B, IDH2, IDH1 -> Isocitrate metabolic process, and 2-oxoglutarate dehydrogenase N-terminus
ACO2, IDH3G, IDH3A, IDH3B, IDH1 -> Isopropylmalate dehydrogenase-like domain
GOT1, CS, GOT2, MDH2, ACLY, MDH1 -> Oxaloacetate metabolic process
SDHB, FH, GPT2, GPT, SDHA, LOC471046, ENSPTRP00000068810, FAHD1, ENSPTRP00000085425, SDHC-2, SDHC, ENSPTRP00000087698, ENSPTRP00000087878, ENSPTRP00000088262, SDHD -> Fumarate reductase complex, and Alanine metabolism
SDHB, FH, SDHA, SDHC, SDHD -> Succinate dehydrogenase activity
LOC471046, ENSPTRP00000068810, ENSPTRP00000085425, SDHC-2, ENSPTRP00000087698, ENSPTRP00000087878, ENSPTRP00000088262 -> Fumarate reductase complex
LDHAL6A, ME3, LDHB, LDHAL6B, LDHD, TST, MPST, ME1, PC, LOC464999, LDHA, ME2, GOT1L1 -> Lactate dehydrogenase activity, and Malic oxidoreductase
ME3, LDHAL6B, LDHD, ME1, PC, LOC464999 -> Malic oxidoreductase, and Lactate dehydrogenase activity
LDHAL6A, LDHB, TST, MPST, GOT1L1 -> Cyanate metabolic process, and L-lactate dehydrogenase
DBT, DLAT, PRPSAP2, PDK2, BCKDHA, BCAT2, PDHB, PDHA2, BCKDHB, PDK3, PRPS1, ENSPTRP00000062095, PDK1, PRPSAP1, DLD, PDHX, PDHA1, PPM1K, PRPS2 -> Pyruvate dehydrogenase complex, and Ribose phosphate diphosphokinase complex
DBT, DLAT, PDK2, BCKDHA, BCAT2, PDHB, PDHA2, BCKDHB, PDK3, PDK1, DLD, PDHX, PDHA1, PPM1K -> Pyruvate dehydrogenase complex, and 3-methyl-2-oxobutanoate dehydrogenase (2-methylpropanoyl-transferring) activity
DLAT, PDHB, PDHA2, DLD, PDHX -> acetyl-CoA biosynthetic process from pyruvate
DBT, BCKDHA, BCAT2, BCKDHB, PPM1K -> 3-methyl-2-oxobutanoate dehydrogenase (2-methylpropanoyl-transferring) activity, and Amino-transferase class IV
PRPSAP2, PRPS1, ENSPTRP00000062095, PRPSAP1, PRPS2 -> Ribose phosphate diphosphokinase complex
GSPT1, CCDC124, ABCE1, ETF1, ENSPTRP00000064774, ENSPTRP00000069570, ABCF2-2, ETF1-2, ENSPTRP00000076639, LOC457593, ENSPTRP00000083365 -> Translational termination
ENSPTRP00000067346, ENSPTRP00000074380, ENSPTRP00000078915, ENSPTRP00000080130, ENSPTRP00000083122 -> L-lactate dehydrogenase activity
ENO1, PGAM1, GAPDH, PCK2, ENO3, GAPDHS, PCK1, PGK1, BPGM, PNMA8B, MDH1B, PKLR, TPI1, PARP8, ENSPTRP00000062404, LOC104002294, ENSPTRP00000064471, ENO2, PGAM2-2, ENSPTRP00000068089, LOC104008343, ENSPTRP00000075690, ENSPTRP00000075721, LOC457842, ENSPTRP00000077749, ENSPTRP00000078103, ENSPTRP00000078697, ENO4, ENSPTRP00000082008, ENSPTRP00000082081, ENSPTRP00000082463, ENSPTRP00000082793, ENSPTRP00000083161, ENSPTRP00000084054, ENSPTRP00000085349, ENSPTRP00000085951, LOC455744, PKM, ENSPTRP00000090238, ENSPTRP00000092154, ENSPTRP00000093549 -> Glycolytic process
ENO1, PGAM1, GAPDH, PCK2, ENO3, GAPDHS, PCK1, PGK1, BPGM, PKLR, TPI1, ENSPTRP00000062404, LOC104002294, ENSPTRP00000064471, ENO2, PGAM2-2, ENSPTRP00000068089, LOC104008343, ENSPTRP00000075690, ENSPTRP00000075721, LOC457842, ENSPTRP00000077749, ENSPTRP00000078103, ENSPTRP00000078697, ENO4, ENSPTRP00000082008, ENSPTRP00000082081, ENSPTRP00000082463, ENSPTRP00000082793, ENSPTRP00000083161, ENSPTRP00000084054, LOC455744, PKM, ENSPTRP00000090238, ENSPTRP00000092154 -> Glycolytic process
ENO1, PGAM1, GAPDH, PCK2, ENO3, GAPDHS, PCK1, PGK1, BPGM, PKLR, TPI1, ENSPTRP00000062404, LOC104002294, ENSPTRP00000064471, ENO2, PGAM2-2, LOC104008343, ENSPTRP00000075690, LOC457842, ENSPTRP00000077749, ENSPTRP00000078103, ENSPTRP00000078697, ENO4, ENSPTRP00000082081, ENSPTRP00000082463, ENSPTRP00000084054, LOC455744, PKM, ENSPTRP00000090238, ENSPTRP00000092154 -> Glycolytic process
ENO1, PGAM1, GAPDH, PCK2, ENO3, GAPDHS, PCK1, PGK1, BPGM, PKLR, TPI1, ENSPTRP00000062404, LOC104002294, ENO2, PGAM2-2, ENSPTRP00000075690, LOC457842, ENSPTRP00000077749, ENSPTRP00000078103, ENSPTRP00000078697, ENO4, ENSPTRP00000082081, ENSPTRP00000082463, LOC455744, PKM -> Glycolytic process
GSPT1, ENSPTRP00000064774, ENSPTRP00000069570, ETF1-2, LOC457593, ENSPTRP00000083365 -> Translation release factor complex, and Endoribonuclease inhibitor activity
ENO1, PGAM1, GAPDH, PCK2, ENO3, GAPDHS, PCK1, PGK1, BPGM, PKLR, TPI1, LOC104002294, ENO2, PGAM2-2, LOC457842, ENO4, ENSPTRP00000082463, LOC455744, PKM -> NADH regeneration, and Glycolysis
PGAM1, GAPDH, ENO3, GAPDHS, PGK1, BPGM, TPI1, PGAM2-2, LOC457842, LOC455744 -> Glycolysis, and Manipulation of host energy metabolism
GAPDH, GAPDHS, PGK1, BPGM, LOC455744 -> Glyceraldehyde-3-phosphate dehydrogenase, type I, and Phosphoglycerate kinase
ENO1, PCK2, LOC104002294, ENO2, PKM -> Enolase, conserved site, and Histone H3-T11 phosphorylation
PFKFB2, PFKP, HKDC1, HK1, TALDO1, TIGAR, DERA, ADPGK, ALDOC, G6PC3, PGLS, GCKR, RBKS, HK2, RPIA, G6PC2, RBM45, PFKFB4, PGM2, TKTL2, HK3, FBP2, FBP1, G6PD, PFKL, GCK, PFKM, PGD, PFKFB3, ALDOA, ENSPTRP00000068751, H6PD, G6PC, ALDOB, PFKFB1, TKT, TKTL1, ENSPTRP00000084510, CK820_G0004044, RPE, GPI -> Glucose 6-phosphate metabolic process, and Fructose 1,6-bisphosphate metabolic process
PFKFB2, PFKP, HKDC1, HK1, TALDO1, TIGAR, DERA, ADPGK, ALDOC, G6PC3, RBKS, HK2, RPIA, G6PC2, PFKFB4, PGM2, TKTL2, HK3, FBP2, FBP1, PFKL, PFKM, PFKFB3, ALDOA, G6PC, ALDOB, PFKFB1, TKT, TKTL1, RPE, GPI -> Pentose phosphate pathway, and Sugar-phosphatase activity
PFKP, HKDC1, HK1, TALDO1, DERA, ADPGK, ALDOC, G6PC3, RBKS, HK2, RPIA, G6PC2, PGM2, TKTL2, HK3, FBP2, FBP1, PFKL, PFKM, ALDOA, G6PC, ALDOB, TKT, TKTL1, RPE, GPI -> Pentose phosphate pathway, and Neomycin, kanamycin and gentamicin biosynthesis
PFKP, HKDC1, HK1, TALDO1, ADPGK, ALDOC, G6PC3, HK2, G6PC2, TKTL2, HK3, FBP2, FBP1, PFKL, PFKM, ALDOA, G6PC, ALDOB, TKTL1, GPI -> Fructose 6-phosphate metabolic process, and Gluconeogenesis
PFKP, TALDO1, TKTL2, FBP2, FBP1, PFKL, PFKM, GPI -> Fructose 6-phosphate metabolic process, and Transketolase activity
